Organism: Pandoraea communis. Proteins placed by automatic annotation (unreviewed entries).

Sub-pathway: (S)-tetrahydrodipicolinate from L-aspartate
Step 1 of 4: aspartate kinase (EC 2.7.2.4). Genes: PCO31111_01976 (A0A5E4UFI1)
  L-aspartate + ATP = 4-phospho-L-aspartate + ADP [RHEA:23776]
Step 2 of 4: aspartate-semialdehyde dehydrogenase (EC 1.2.1.11). Genes: asd (PCO31111_01945, A0A5E4UAB1)
  L-aspartate 4-semialdehyde + phosphate + NADP(+) = 4-phospho-L-aspartate + NADPH + H(+) [RHEA:24284]
Step 3 of 4: 4-hydroxy-tetrahydrodipicolinate synthase (EC 4.3.3.7). Genes: dapA (PCO31111_01883, A0A5E4U8L5), dapA (PCO31111_02775, A0A5E4VNI9), dapA (PCO31111_03737, A0A5E4X8W8)
  L-aspartate 4-semialdehyde + pyruvate = (2S,4S)-4-hydroxy-2,3,4,5-tetrahydrodipicolinate + H2O + H(+) [RHEA:34171]
Step 4 of 4: 4-hydroxy-tetrahydrodipicolinate reductase (EC 1.17.1.8). Genes: dapB (PCO31111_03088, A0A5E4W0K7)
  (S)-2,3,4,5-tetrahydrodipicolinate + NAD(+) + H2O = (2S,4S)-4-hydroxy-2,3,4,5-tetrahydrodipicolinate + NADH + H(+) [RHEA:35323]
  (S)-2,3,4,5-tetrahydrodipicolinate + NADP(+) + H2O = (2S,4S)-4-hydroxy-2,3,4,5-tetrahydrodipicolinate + NADPH + H(+) [RHEA:35331]

Sub-pathway: LL-2,6-diaminopimelate from (S)-tetrahydrodipicolinate (succinylase route)
Step 1 of 3: 2,3,4,5-tetrahydropyridine-2,6-dicarboxylate N-succinyltransferase (EC 2.3.1.117). Genes: dapD (PCO31111_03552, A0A5E4WWM1)
  (S)-2,3,4,5-tetrahydrodipicolinate + succinyl-CoA + H2O = (S)-2-succinylamino-6-oxoheptanedioate + CoA [RHEA:17325]
Step 3 of 3: succinyl-diaminopimelate desuccinylase (EC 3.5.1.18). Genes: dapE (PCO31111_03554, A0A5E4WW15)
  N-succinyl-(2S,6S)-2,6-diaminopimelate + H2O = (2S,6S)-2,6-diaminopimelate + succinate [RHEA:22608]

Sub-pathway: DL-2,6-diaminopimelate from LL-2,6-diaminopimelate
Step 1 of 1: diaminopimelate epimerase (EC 5.1.1.7). Genes: dapF (PCO31111_00589, A0A5E4S6G9)
  (2S,6S)-2,6-diaminopimelate = meso-2,6-diaminopimelate [RHEA:15393]

Sub-pathway: L-lysine from DL-2,6-diaminopimelate
Step 1 of 1: diaminopimelate decarboxylase (EC 4.1.1.20). Genes: lysA (PCO31111_02586, A0A5E4VBR7), lysA (PCO31111_04099, A0A5E4XTI3)
  meso-2,6-diaminopimelate + H(+) = L-lysine + CO2 [RHEA:15101]

Pathway: L-lysine biosynthesis via DAP pathway (amino-acid biosynthesis) in Pandoraea communis.
